# RNA biosynthesis > transcriptional regulation > C2C2 transcription factor superfamily > GATA trancription factor families

Organism: Oropetium thomaeum
Source: MapMan bin assignment (PLAZA 5.0)

RNA biosynthesis > transcriptional regulation > C2C2 transcription factor superfamily > GATA trancription factor families > transcription factor (A/B-GATA) (21):
Ot_Chr10_gn30035, Ot_Chr1_g02893, Ot_Chr1_g04570, Ot_Chr1_g18920, Ot_Chr1_g19955, Ot_Chr1_g20007, Ot_Chr2_g10848, Ot_Chr2_g17587, Ot_Chr3_g11698, Ot_Chr3_g12472, Ot_Chr3_g22321, Ot_Chr3_gn33540, Ot_Chr4_g00057, Ot_Chr4_g21289, Ot_Chr4_g24817, Ot_Chr5_g02993, Ot_Chr5_g03599, Ot_Chr5_g03775, Ot_Chr5_g03850, Ot_Chr6_g12234, Ot_Chr7_gn37662

RNA biosynthesis > transcriptional regulation > C2C2 transcription factor superfamily > GATA trancription factor families > transcription factor (C-GATA) (2):
Ot_Chr2_g16269 Ot_Chr4_g08179

RNA biosynthesis > transcriptional regulation > C2C2 transcription factor superfamily > GATA trancription factor families > transcription factor (D-GATA) (2):
Ot_Chr6_g26289, Ot_Chr6_g12269

Identifier: 15.5.1.3
Parent bin: RNA biosynthesis > transcriptional regulation > C2C2 transcription factor superfamily
Child terms with annotated genes: RNA biosynthesis > transcriptional regulation > C2C2 transcription factor superfamily > GATA trancription factor families > transcription factor (A/B-GATA) (21); RNA biosynthesis > transcriptional regulation > C2C2 transcription factor superfamily > GATA trancription factor families > transcription factor (C-GATA) (2); RNA biosynthesis > transcriptional regulation > C2C2 transcription factor superfamily > GATA trancription factor families > transcription factor (D-GATA) (2)
